A KEGG organism pathway
Organism: Caproiciproducens lactatisolvens (Prokaryotes > Bacteria > Clostridia > Caproiciproducens)
Genes are placed on KEGG's reference pathway by orthology. The organism may not use every step.
Only part of this genome's gene assignments is listed here.

[Genes]
- ligD (ACRQV7_05875): bifunctional non-homologous end joining protein LigD [K01971; EC 6.5.1.1]

Name of this pathway: Non-homologous end-joining - Caproiciproducens lactatisolvens
KEGG pathway clav03450
Class: Genetic Information Processing > Replication and repair
